AGORA2 Lactobacillus buchneri CD034: Sulfur metabolism
Organism: Lactobacillus buchneri CD034
5 reactions and 11 genes.
Reactions are grouped by the subsystem they have in other AGORA2 strains.

- S-Alkyl-L-cysteine S-oxide <-> 2-aminoacrylic acid + Alkyl sulfenate in the cytoplasm. S-Alkyl-L-cysteine S-oxide alkyl-sulfenate-lyase, encoded by WP_014940712.1.
- Acetoacetate + Coenzyme M + NADP+ <-> CO2 + NADPH + 2-(2-Oxopropylthio)ethanesulfonate in the cytoplasm. 2-mercaptoethanesulfonate,acetoacetate:NADP+ oxidoreductase, encoded by WP_014940125.1.
- H2O + S-Methyl-3-phospho-1-thio-D-glycerate <-> H+ + S-Methyl-1-thio-D-glycerate + phosphate in the cytoplasm. S-Methyl-3-phospho-1-thio-D-glycerate phosphohydrolase, encoded by LBUCD034_RS01975 or LBUCD034_RS02420 or WP_014939391.1.
- H+ + NADPH + Oxidized thioredoxin <-> NADP+ + Reduced thioredoxin in the cytoplasm. Thioredoxin reductase (EC 1.8.1.9), encoded by LBUCD034_RS02495 or LBUCD034_RS07125.
- 2 Reduced glutathione + thiosulfate(2-) <-> Oxidized glutathione + Hydrogen sulfide + Sulfite in the cytoplasm. Thiosulfate thiol sulfurtransferase, encoded by WP_013727527.1 or WP_014939630.1 or LBUCD034_RS05005 or LBUCD034_RS03625.